A KEGG organism pathway
Organism: Pseudoxanthomonas sp. SE1 (Prokaryotes > Bacteria > other Gammaproteobacteria > Pseudoxanthomonas)
The steps and any description are KEGG's general ones. This genome's genes are matched to them by orthology.
Only part of this genome's gene assignments is listed here.

Reaction sequence 1
1. Phosphoenolpyruvate + CO2 => Oxaloacetate. Orthophosphate + Oxaloacetate <=> H2O + Phosphoenolpyruvate + CO2 (R00345, EC 4.1.1.31). Catalysed by phosphoenolpyruvate carboxylase: ppc (OY559_03855).
2. Oxaloacetate => (S)-Malate. (S)-Malate + NAD+ <=> Oxaloacetate + NADH + H+ (R00342, EC 1.1.1.37). Catalysed by malate dehydrogenase: OY559_14615.

Reaction sequence 2 (genes listed for only part of it)
1. CO2 + D-Ribulose 1,5-bisphosphate => 3-Phospho-D-glycerate. Reaction R00024.
2. 3-Phospho-D-glycerate => 3-Phospho-D-glyceroyl phosphate. ATP + 3-Phospho-D-glycerate <=> ADP + 3-Phospho-D-glyceroyl phosphate (R01512, EC 2.7.2.3). Catalysed by phosphoglycerate kinase: OY559_16175.
3. 3-Phospho-D-glyceroyl phosphate => D-Glyceraldehyde 3-phosphate. D-Glyceraldehyde 3-phosphate + Orthophosphate + NAD+ <=> 3-Phospho-D-glyceroyl phosphate + NADH + H+ (R01061, EC 1.2.1.12). Catalysed by glyceraldehyde 3-phosphate dehydrogenase (phosphorylating): gap (OY559_16190).
4. D-Glyceraldehyde 3-phosphate <=> Glycerone phosphate (R01015, EC 5.3.1.1). Catalysed by triosephosphate isomerase (TIM): tpiA (OY559_12690).
5. D-Glyceraldehyde 3-phosphate + Glycerone phosphate => D-Fructose 1,6-bisphosphate. D-Fructose 1,6-bisphosphate <=> Glycerone phosphate + D-Glyceraldehyde 3-phosphate (R01068, EC 4.1.2.13). Catalysed by fructose-bisphosphate aldolase, class I: OY559_16160.
6. D-Fructose 1,6-bisphosphate => D-Fructose 6-phosphate. D-Fructose 1,6-bisphosphate + H2O <=> D-Fructose 6-phosphate + Orthophosphate (R00762, EC 3.1.3.11). Catalysed by fructose-1,6-bisphosphatase I: OY559_00095.
7. D-Fructose 6-phosphate + D-Glyceraldehyde 3-phosphate <=> D-Erythrose 4-phosphate + D-Xylulose 5-phosphate (R01067, EC 2.2.1.1). Catalysed by transketolase: tkt (OY559_16235).
8. D-Erythrose 4-phosphate + Glycerone phosphate => Sedoheptulose 1,7-bisphosphate. Sedoheptulose 1,7-bisphosphate <=> Glycerone phosphate + D-Erythrose 4-phosphate (R01829, EC 4.1.2.13). Catalysed by fructose-bisphosphate aldolase, class I: OY559_16160.
9. From the product of step 7: D-Erythrose 4-phosphate + D-Fructose 6-phosphate => Sedoheptulose 7-phosphate + D-Glyceraldehyde 3-phosphate. Sedoheptulose 7-phosphate + D-Glyceraldehyde 3-phosphate <=> D-Erythrose 4-phosphate + D-Fructose 6-phosphate (R08575, EC 2.2.1.2). Catalysed by transaldolase: OY559_15160.
10. From the product of step 8: Sedoheptulose 1,7-bisphosphate => Sedoheptulose 7-phosphate. Reaction R01845.
11. Sedoheptulose 7-phosphate + D-Glyceraldehyde 3-phosphate <=> D-Ribose 5-phosphate + D-Xylulose 5-phosphate (R01641, EC 2.2.1.1). Catalysed by transketolase: tkt.
12. D-Ribose 5-phosphate <=> D-Ribulose 5-phosphate (R01056, EC 5.3.1.6). Catalysed by ribose 5-phosphate isomerase A: rpiA (OY559_16495).
13. From the product of step 11: D-Xylulose 5-phosphate => D-Ribulose 5-phosphate. D-Ribulose 5-phosphate <=> D-Xylulose 5-phosphate (R01529, EC 5.1.3.1). Catalysed by ribulose-phosphate 3-epimerase: rpe (OY559_03260).
14. D-Ribulose 5-phosphate => D-Ribulose 1,5-bisphosphate. Reaction R01523.

Further reactions
* (S)-Malate <=> Pyruvate + CO2. (S)-Malate + NADP+ <=> Pyruvate + CO2 + NADPH + H+ (R00216, EC 1.1.1.40). Catalysed by malate dehydrogenase (oxaloacetate-decarboxylating)(NADP+): OY559_01490.

Name of this pathway: Carbon fixation in photosynthetic organisms - Pseudoxanthomonas sp. SE1
KEGG pathway psse00710
Class: Metabolism > Energy metabolism

Modules complete in this genome
* CAM (Crassulacean acid metabolism), dark (M00168)
